# Chlamydia psittaci LS-2201

Carbohydrate-active enzymes of this genome, by CAZy family (locus or protein name [GenBank protein]).
Taxonomy ID: 83554
Lineage: cellular organisms; Bacteria; Pseudomonadati; PVC group; Chlamydiota; Chlamydiia; Chlamydiales; Chlamydiaceae; Chlamydia/Chlamydophila group; Chlamydia
Glycoside Hydrolases (GH) in 5 proteins; GlycosylTransferases (GT) in 8 proteins; Carbohydrate Esterases (CE) in 1 proteins; Carbohydrate-Binding Modules (CBM) in 5 proteins

GH77
  R3O98_04970 [XOT93010.1]
GH171
  R3O98_02495 [XOT92559.1]
GHnc
  R3O98_00895 [XOT93185.1]
GT5
  R3O98_01670 (GlgA) [XOT93322.1]
GT19
  R3O98_01530 (LpxB) [XOT93300.1]
GT28
  R3O98_01870 (MurG) [XOT93359.1]
GT30
  R3O98_00620 (WaaA) [XOT93135.1]
GT35
  R3O98_00015 [XOT93029.1]
GT44
  R3O98_00455 [XOT93107.1]
GT119
  R3O98_01875 (FtsW) [XOT93360.1]
  R3O98_02075 [XOT93394.1]
CE11
  R3O98_03125 (LpxC) [XOT92672.1]
CBM48+GH13
  R3O98_04725 [XOT92966.1]
CBM50
  R3O98_03440 [XOT92730.1]
  R3O98_02470 [XOT92555.1]
CBM50+CBM50
  R3O98_01880 [XOT93361.1]
CBMnc+GH13
  R3O98_04060 (GlgB) [XOT92842.1]